# Protein modification > lipidation > glycophosphatidylinositol (GPI) anchor addition > GPI pre-assembly > phosphoethanolamine transferase-II (PIG-F)

Organism: Capsicum annuum
Source: MapMan bin assignment (PLAZA 5.0)

Genes assigned to this bin (7):
- CAN.G829.5
- CAN.G276.2
- CAN.G548.17
- CAN.G1008.5
- CAN.G1986.5
- CAN.G53.21
- CAN.G1235.23

Identifier: 18.3.4.1.7
Parent bin: Protein modification > lipidation > glycophosphatidylinositol (GPI) anchor addition > GPI pre-assembly
